A KEGG organism pathway
Organism: Ornithinimicrobium avium (Prokaryotes > Bacteria > Actinomycetota > Ornithinimicrobium)
Projected from a reference pathway through KEGG orthologs, so not all of it need apply to this organism.
Only part of this genome's gene assignments is listed here.

[Reaction sequence 1 (genes listed for only part of it)]
1) AMP => IMP. Reaction R00181.
2) IMP => Inosine. IMP + H2O <=> Inosine + Orthophosphate (R01126, EC 3.1.3.5). Catalysed by 5'-nucleotidase: DV701_13075.
3) From the substrate of step 1: AMP => Adenosine. AMP + H2O <=> Adenosine + Orthophosphate (R00183, EC 3.1.3.5). Catalysed by 5'-nucleotidase: DV701_13075.
4) Adenosine => Inosine. Adenosine + H2O <=> Inosine + Ammonia (R01560, EC 3.5.4.4). Catalysed by adenosine deaminase: DV701_16725, DV701_17830; purine-nucleoside/S-methyl-5'-thioadenosine phosphorylase / adenosine deaminase: pgeF (DV701_05490).
5) Inosine <=> Hypoxanthine. Inosine + Orthophosphate <=> Hypoxanthine + alpha-D-Ribose 1-phosphate (R01863, EC 2.4.2.1). Catalysed by purine-nucleoside phosphorylase: DV701_17885; purine-nucleoside phosphorylase: deoD (DV701_13700); purine-nucleoside/S-methyl-5'-thioadenosine phosphorylase / adenosine deaminase: pgeF.
6) Hypoxanthine => Xanthine. Hypoxanthine + NAD+ + H2O <=> Xanthine + NADH + H+ (R01768, EC 1.17.1.4). Catalysed by xanthine dehydrogenase small subunit: DV701_18030; xanthine dehydrogenase large subunit: xdhB (DV701_18035).
7) Xanthine => Urate. Xanthine + NAD+ + H2O <=> Urate + NADH + H+ (R02103, EC 1.17.1.4). Catalysed by xanthine dehydrogenase small subunit: DV701_18030; xanthine dehydrogenase large subunit: xdhB.

[Reaction sequence 2]
1) IMP => Xanthosine 5'-phosphate. IMP + NAD+ + H2O <=> Xanthosine 5'-phosphate + NADH + H+ (R01130, EC 1.1.1.205). Catalysed by IMP dehydrogenase: DV701_17615, DV701_17625.
2) Xanthosine 5'-phosphate => GMP. ATP + Xanthosine 5'-phosphate + Ammonia <=> AMP + Diphosphate + GMP (R01230, EC 6.3.5.2). Catalysed by GMP synthase (glutamine-hydrolysing): DV701_17250, DV701_17645. Alternatively: ATP + Xanthosine 5'-phosphate + L-Glutamine + H2O <=> AMP + Diphosphate + GMP + L-Glutamate (R01231, EC 6.3.5.2). Catalysed by GMP synthase (glutamine-hydrolysing): DV701_17250, DV701_17645.
3) GMP <=> GDP. ATP + GMP <=> ADP + GDP (R00332, EC 2.7.4.8). Catalysed by guanylate kinase: DV701_02005.
4) GDP <=> GTP. ATP + GDP <=> ADP + GTP (R00330, EC 2.7.4.6). Catalysed by nucleoside-diphosphate kinase: DV701_06895.

[Reaction sequence 3]
1) IMP => N6-(1,2-Dicarboxyethyl)-AMP. GTP + IMP + L-Aspartate <=> GDP + Orthophosphate + N6-(1,2-Dicarboxyethyl)-AMP (R01135, EC 6.3.4.4). Catalysed by adenylosuccinate synthase: DV701_14080.
2) N6-(1,2-Dicarboxyethyl)-AMP => AMP. N6-(1,2-Dicarboxyethyl)-AMP <=> Fumarate + AMP (R01083, EC 4.3.2.2). Catalysed by adenylosuccinate lyase: DV701_13570.
3) AMP <=> ADP. ATP + AMP <=> 2 ADP (R00127, EC 2.7.4.3). Catalysed by adenylate kinase: DV701_16995.
4) ADP <=> ATP. ATP + NDP <=> ADP + Nucleoside triphosphate (R00331, EC 2.7.4.6). Catalysed by nucleoside-diphosphate kinase: DV701_06895.

[Reaction sequence 4]
1) GMP => Guanosine. GMP + H2O <=> Guanosine + Orthophosphate (R01227, EC 3.1.3.5). Catalysed by 5'-nucleotidase: DV701_13075.
2) Guanosine <=> Guanine. Guanosine + Orthophosphate <=> Guanine + alpha-D-Ribose 1-phosphate (R02147, EC 2.4.2.1). Catalysed by purine-nucleoside phosphorylase: DV701_17885; purine-nucleoside phosphorylase: deoD; purine-nucleoside/S-methyl-5'-thioadenosine phosphorylase / adenosine deaminase: pgeF.
3) Guanine => Xanthine. Guanine + H2O <=> Xanthine + Ammonia (R01676, EC 3.5.4.3). Catalysed by guanine deaminase: guaD (DV701_18045).
4) Xanthine => Urate. Reaction R02103 (DV701_18030, xdhB), as in step 7 of reaction sequence 1.

[Reaction sequence 5 (genes listed for only part of it)]
1) 5-Phospho-alpha-D-ribose 1-diphosphate + L-Glutamine => 5-Phosphoribosylamine. 5-Phosphoribosylamine + Diphosphate + L-Glutamate <=> L-Glutamine + 5-Phospho-alpha-D-ribose 1-diphosphate + H2O (R01072, EC 2.4.2.14). Catalysed by amidophosphoribosyltransferase: DV701_09125.
2) 5-Phosphoribosylamine => 5'-Phosphoribosylglycinamide. ATP + 5-Phosphoribosylamine + Glycine <=> ADP + Orthophosphate + 5'-Phosphoribosylglycinamide (R04144, EC 6.3.4.13). Catalysed by phosphoribosylamine---glycine ligase: DV701_14110.
3) 5'-Phosphoribosylglycinamide => 5'-Phosphoribosyl-N-formylglycinamide. 10-Formyltetrahydrofolate + 5'-Phosphoribosylglycinamide <=> Tetrahydrofolate + 5'-Phosphoribosyl-N-formylglycinamide (R04325, EC 2.1.2.2). Catalysed by phosphoribosylglycinamide formyltransferase 1: DV701_17710.
4) 5'-Phosphoribosyl-N-formylglycinamide => 2-(Formamido)-N1-(5'-phosphoribosyl)acetamidine. ATP + 5'-Phosphoribosyl-N-formylglycinamide + L-Glutamine + H2O <=> ADP + Orthophosphate + 2-(Formamido)-N1-(5'-phosphoribosyl)acetamidine + L-Glutamate (R04463, EC 6.3.5.3). Catalysed by phosphoribosylformylglycinamidine synthase: DV701_14105.
5) 2-(Formamido)-N1-(5'-phosphoribosyl)acetamidine => Aminoimidazole ribotide. ATP + 2-(Formamido)-N1-(5'-phosphoribosyl)acetamidine <=> ADP + Orthophosphate + Aminoimidazole ribotide (R04208, EC 6.3.3.1). Catalysed by phosphoribosylformylglycinamidine cyclo-ligase: DV701_09120.
6) Aminoimidazole ribotide => 5-Carboxyamino-1-(5-phospho-D-ribosyl)imidazole. ATP + Aminoimidazole ribotide + HCO3- <=> ADP + Orthophosphate + 5-Carboxyamino-1-(5-phospho-D-ribosyl)imidazole (R07404, EC 6.3.4.18). Catalysed by 5-(carboxyamino)imidazole ribonucleotide synthase: DV701_06690.
7) 5-Carboxyamino-1-(5-phospho-D-ribosyl)imidazole <=> 1-(5-Phospho-D-ribosyl)-5-amino-4-imidazolecarboxylate (R07405, EC 5.4.99.18). Catalysed by 5-(carboxyamino)imidazole ribonucleotide mutase: purE (DV701_06685).
8) 1-(5-Phospho-D-ribosyl)-5-amino-4-imidazolecarboxylate <=> 1-(5'-Phosphoribosyl)-5-amino-4-(N-succinocarboxamide)-imidazole. Reaction R04591.
9) 1-(5'-Phosphoribosyl)-5-amino-4-(N-succinocarboxamide)-imidazole <=> 1-(5'-Phosphoribosyl)-5-amino-4-imidazolecarboxamide. 1-(5'-Phosphoribosyl)-5-amino-4-(N-succinocarboxamide)-imidazole <=> Fumarate + 1-(5'-Phosphoribosyl)-5-amino-4-imidazolecarboxamide (R04559, EC 4.3.2.2). Catalysed by adenylosuccinate lyase: DV701_13570.
10) 1-(5'-Phosphoribosyl)-5-amino-4-imidazolecarboxamide => 1-(5'-Phosphoribosyl)-5-formamido-4-imidazolecarboxamide. 10-Formyltetrahydrofolate + 1-(5'-Phosphoribosyl)-5-amino-4-imidazolecarboxamide <=> Tetrahydrofolate + 1-(5'-Phosphoribosyl)-5-formamido-4-imidazolecarboxamide (R04560, EC 2.1.2.3). Catalysed by phosphoribosylaminoimidazolecarboxamide formyltransferase / IMP cyclohydrolase: DV701_17715.
11) 1-(5'-Phosphoribosyl)-5-formamido-4-imidazolecarboxamide <=> IMP. IMP + H2O <=> 1-(5'-Phosphoribosyl)-5-formamido-4-imidazolecarboxamide (R01127, EC 3.5.4.10). Catalysed by phosphoribosylaminoimidazolecarboxamide formyltransferase / IMP cyclohydrolase: DV701_17715.

[Reaction sequence 6 (genes listed for only part of it)]
1) Xanthine => Urate. Reaction R02103 (DV701_18030, xdhB), as in step 7 of reaction sequence 1.
2) Urate => 5-Hydroxyisourate. Urate + Oxygen + H2O <=> 5-Hydroxyisourate + Hydrogen peroxide (R02106, EC 1.7.3.3). Catalysed by urate oxidase: pucL (DV701_17990).
3) 5-Hydroxyisourate => 5-Hydroxy-2-oxo-4-ureido-2,5-dihydro-1H-imidazole-5-carboxylate. 5-Hydroxyisourate + H2O <=> 5-Hydroxy-2-oxo-4-ureido-2,5-dihydro-1H-imidazole-5-carboxylate (R06601, EC 3.5.2.17). Catalysed by 5-hydroxyisourate hydrolase: uraH (DV701_18000).
4) 5-Hydroxy-2-oxo-4-ureido-2,5-dihydro-1H-imidazole-5-carboxylate => (S)-Allantoin. 5-Hydroxy-2-oxo-4-ureido-2,5-dihydro-1H-imidazole-5-carboxylate <=> (S)-Allantoin + CO2 (R06604, EC 4.1.1.97). Catalysed by 2-oxo-4-hydroxy-4-carboxy-5-ureidoimidazoline decarboxylase: uraD (DV701_17995).
5) (S)-Allantoin <=> Allantoate. (S)-Allantoin + H2O <=> Allantoate (R02425, EC 3.5.2.5). Catalysed by allantoinase: allB (DV701_18020).
6) Allantoate <=> Urea. Reaction R02422.

[Reaction sequence 7]
1) ADP => dADP. dADP + Thioredoxin disulfide + H2O <=> Thioredoxin + ADP (R02017, EC 1.17.4.1). Catalysed by ribonucleoside-diphosphate reductase alpha chain: DV701_06070.
2) dADP <=> dATP. ATP + dADP <=> ADP + dATP (R01137, EC 2.7.4.6). Catalysed by nucleoside-diphosphate kinase: DV701_06895.
3) New starting compound: GDP => dGDP. dGDP + Thioredoxin disulfide + H2O <=> GDP + Thioredoxin (R02019, EC 1.17.4.1). Catalysed by ribonucleoside-diphosphate reductase alpha chain: DV701_06070.
4) dGDP <=> dGTP. ATP + dGDP <=> ADP + dGTP (R01857, EC 2.7.4.6). Catalysed by nucleoside-diphosphate kinase: DV701_06895.
5) New starting compound: CDP => dCDP. dCDP + Thioredoxin disulfide + H2O <=> Thioredoxin + CDP (R02024, EC 1.17.4.1). Catalysed by ribonucleoside-diphosphate reductase alpha chain: DV701_06070.
6) dCDP => dCTP. ATP + dCDP <=> ADP + dCTP (R02326, EC 2.7.4.6). Catalysed by nucleoside-diphosphate kinase: DV701_06895.
7) New starting compound: UDP => dUDP. dUDP + Thioredoxin disulfide + H2O <=> Thioredoxin + UDP (R02018, EC 1.17.4.1). Catalysed by ribonucleoside-diphosphate reductase alpha chain: DV701_06070.
8) dUDP => dUTP. ATP + dUDP <=> ADP + dUTP (R02331, EC 2.7.4.6). Catalysed by nucleoside-diphosphate kinase: DV701_06895.

[Further reactions]
  D-Ribose 5-phosphate => 5-Phospho-alpha-D-ribose 1-diphosphate. ATP + D-Ribose 5-phosphate <=> AMP + 5-Phospho-alpha-D-ribose 1-diphosphate (R01049, EC 2.7.6.1). Catalysed by ribose-phosphate pyrophosphokinase: DV701_15305.
  1-(5'-Phosphoribosyl)-5-amino-4-imidazolecarboxamide <=> 5-Amino-4-imidazolecarboxyamide. 1-(5'-Phosphoribosyl)-5-amino-4-imidazolecarboxamide + Diphosphate <=> 5-Amino-4-imidazolecarboxyamide + 5-Phospho-alpha-D-ribose 1-diphosphate (R04378, EC 2.4.2.7). Catalysed by adenine phosphoribosyltransferase: DV701_03310.
  Hypoxanthine => IMP. IMP + Diphosphate <=> Hypoxanthine + 5-Phospho-alpha-D-ribose 1-diphosphate (R01132, EC 2.4.2.8). Catalysed by hypoxanthine phosphoribosyltransferase: hpt (DV701_14510).
  Adenine <=> Deoxyadenosine. Deoxyadenosine + Orthophosphate <=> Adenine + 2-Deoxy-D-ribose 1-phosphate (R02557, EC 2.4.2.1). Catalysed by purine-nucleoside phosphorylase: DV701_17885; purine-nucleoside phosphorylase: deoD.
  dAMP <=> dADP. ATP + dAMP <=> ADP + dADP (R01547, EC 2.7.4.3). Catalysed by adenylate kinase: DV701_16995.
  dAMP <=> Deoxyadenosine. dAMP + H2O <=> Deoxyadenosine + Orthophosphate (R02088, EC 3.1.3.5). Catalysed by 5'-nucleotidase: DV701_13075.
  Deoxyadenosine => Deoxyinosine. Deoxyadenosine + H2O <=> Deoxyinosine + Ammonia (R02556, EC 3.5.4.4). Catalysed by adenosine deaminase: DV701_16725, DV701_17830.
  Deoxyinosine <=> Hypoxanthine. Deoxyinosine + Orthophosphate <=> Hypoxanthine + 2-Deoxy-D-ribose 1-phosphate (R02748, EC 2.4.2.1). Catalysed by purine-nucleoside phosphorylase: DV701_17885; purine-nucleoside phosphorylase: deoD.
  AMP <=> Adenine. AMP + Diphosphate <=> Adenine + 5-Phospho-alpha-D-ribose 1-diphosphate (R00190, EC 2.4.2.7). Catalysed by adenine phosphoribosyltransferase: DV701_03310.
  Adenosine <=> Adenine. Adenosine + Orthophosphate <=> Adenine + alpha-D-Ribose 1-phosphate (R01561, EC 2.4.2.1). Catalysed by purine-nucleoside phosphorylase: DV701_17885; purine-nucleoside phosphorylase: deoD; purine-nucleoside/S-methyl-5'-thioadenosine phosphorylase / adenosine deaminase: pgeF.
  Xanthine => Xanthosine 5'-phosphate. Xanthosine 5'-phosphate + Diphosphate <=> Xanthine + 5-Phospho-alpha-D-ribose 1-diphosphate (R02142, EC 2.4.2.8). Catalysed by hypoxanthine phosphoribosyltransferase: hpt.
  Xanthosine 5'-phosphate => Xanthosine. Xanthosine 5'-phosphate + H2O <=> Xanthosine + Orthophosphate (R02719, EC 3.1.3.5). Catalysed by 5'-nucleotidase: DV701_13075.
  Xanthosine <=> Xanthine. Xanthosine + Orthophosphate <=> Xanthine + alpha-D-Ribose 1-phosphate (R02297, EC 2.4.2.1). Catalysed by purine-nucleoside phosphorylase: DV701_17885; purine-nucleoside phosphorylase: deoD.
  (S)-Ureidoglycine => (S)-Ureidoglycolate. (S)-Ureidoglycine + H2O <=> (S)-Ureidoglycolate + Ammonia (R05554, EC 3.5.3.26). Catalysed by (S)-ureidoglycine aminohydrolase: DV701_18025.
  Urea => HCO3- + Ammonia. Urea + 2 H2O <=> HCO3- + 2 Ammonia (R13420, EC 3.5.1.5). Catalysed by urease subunit alpha: DV701_11680; urease subunit beta: DV701_11685; urease subunit gamma: DV701_11690.
  Carbamoyl phosphate => HCO3- + Ammonia. ATP + Ammonia + HCO3- <=> ADP + Carbamoyl phosphate + H2O (R00150, EC 2.7.2.2). Catalysed by carbamate kinase: DV701_10450, DV701_12720.
  ADP => P1,P4-Bis(5'-adenosyl)tetraphosphate. ADP + ATP <=> Orthophosphate + P1,P4-Bis(5'-adenosyl)tetraphosphate (R00126, EC 2.7.7.53). Catalysed by ATP adenylyltransferase: DV701_03375.
  GMP => IMP. IMP + Ammonia + NADP+ <=> GMP + NADPH + H+ (R01134, EC 1.7.1.7). Catalysed by GMP reductase: DV701_01660.
  Guanine => GMP. GMP + Diphosphate <=> Guanine + 5-Phospho-alpha-D-ribose 1-diphosphate (R01229, EC 2.4.2.8). Catalysed by hypoxanthine phosphoribosyltransferase: hpt.
  dGTP => dGMP. dGTP + H2O <=> dGMP + Diphosphate (R01855, EC 3.6.1.-). Catalysed by XTP/dITP diphosphohydrolase: rdgB (DV701_07860).
  dGMP <=> Deoxyguanosine. dGMP + H2O <=> Deoxyguanosine + Orthophosphate (R01968, EC 3.1.3.5). Catalysed by 5'-nucleotidase: DV701_13075.
  dGMP <=> dGDP. ATP + dGMP <=> ADP + dGDP (R02090, EC 2.7.4.8). Catalysed by guanylate kinase: DV701_02005.
  N6-Succino-2-amino-2'-deoxyadenylate => dZMP. N6-Succino-2-amino-2'-deoxyadenylate <=> dZMP + Fumarate (R12851, EC 4.3.2.2). Catalysed by adenylosuccinate lyase: DV701_13570.
  dZMP => dZDP. dZMP + ATP <=> dZDP + ADP (R12852, EC 2.7.4.8). Catalysed by guanylate kinase: DV701_02005.
  dZDP => dZTP. dZDP + ATP <=> dZTP + ADP (R12853, EC 2.7.4.6). Catalysed by nucleoside-diphosphate kinase: DV701_06895.
  Deoxyguanosine <=> Guanine. Deoxyguanosine + Orthophosphate <=> Guanine + 2-Deoxy-D-ribose 1-phosphate (R01969, EC 2.4.2.1). Catalysed by purine-nucleoside phosphorylase: DV701_17885; purine-nucleoside phosphorylase: deoD.
  dGTP => Deoxyguanosine. dGTP + H2O <=> Deoxyguanosine + Triphosphate (R01856, EC 3.1.5.1). Catalysed by dGTPase: DV701_01345.
  GTP => Guanosine 3'-diphosphate 5'-triphosphate. ATP + GTP <=> AMP + Guanosine 3'-diphosphate 5'-triphosphate (R00429, EC 2.7.6.5). Catalysed by GTP diphosphokinase / guanosine-3',5'-bis(diphosphate) 3'-diphosphatase: DV701_03305; GTP pyrophosphokinase: DV701_12595.
  Guanosine 3'-diphosphate 5'-triphosphate <=> Guanosine 3',5'-bis(diphosphate). Guanosine 3'-diphosphate 5'-triphosphate + H2O <=> Guanosine 3',5'-bis(diphosphate) + Orthophosphate (R03409, EC 3.6.1.11, 3.6.1.40). Catalysed by exopolyphosphatase / guanosine-5'-triphosphate,3'-diphosphate pyrophosphatase: DV701_14715, DV701_15365.
  Guanosine 3',5'-bis(diphosphate) <=> GDP. Guanosine 3',5'-bis(diphosphate) + H2O <=> GDP + Diphosphate (R00336, EC 3.1.7.2). Catalysed by GTP diphosphokinase / guanosine-3',5'-bis(diphosphate) 3'-diphosphatase: DV701_03305.
  IDP <=> ITP. ATP + IDP <=> ADP + ITP (R00722, EC 2.7.4.6). Catalysed by nucleoside-diphosphate kinase: DV701_06895.
  ITP => IMP. ITP + H2O <=> IMP + Diphosphate (R00720, EC 3.6.1.66). Catalysed by XTP/dITP diphosphohydrolase: rdgB.
  alpha-D-Ribose 1-phosphate <=> D-Ribose 5-phosphate (R01057, EC 5.4.2.2). Catalysed by phosphoglucomutase: DV701_08145.
  XTP => Xanthosine 5'-phosphate. XTP + H2O <=> Xanthosine 5'-phosphate + Diphosphate (R02720, EC 3.6.1.66). Catalysed by XTP/dITP diphosphohydrolase: rdgB.
  dIDP <=> dITP. ATP + dIDP <=> ADP + dITP (R03530, EC 2.7.4.6). Catalysed by nucleoside-diphosphate kinase: DV701_06895.
  dITP => 2'-Deoxyinosine 5'-phosphate. dITP + H2O <=> 2'-Deoxyinosine 5'-phosphate + Diphosphate (R03531, EC 3.6.1.66). Catalysed by XTP/dITP diphosphohydrolase: rdgB.
  Adenylyl sulfate => P1,P4-Bis(5'-adenosyl)tetraphosphate. Adenylyl sulfate + ATP <=> Sulfate + P1,P4-Bis(5'-adenosyl)tetraphosphate (R01618, EC 2.7.7.53). Catalysed by ATP adenylyltransferase: DV701_03375.

The pathway described above: Purine metabolism - Ornithinimicrobium avium
KEGG pathway orn00230
Class: Metabolism > Nucleotide metabolism

[Modules complete in this genome]
  Adenine ribonucleotide biosynthesis, IMP => ADP,ATP (M00049)
  Guanine ribonucleotide biosynthesis, IMP => GDP,GTP (M00050)
  PRPP biosynthesis, ribose-5P => PRPP (M00005)
  Guanine ribonucleotide degradation, GMP => Urate (M00959)
  Adenine ribonucleotide degradation, AMP => Urate (M00958)
